RNA processing > organelle machinery > RNA modification > tRNA modification > GTPase (TrmE)
Triticum dicoccoides, MapMan bin assignment (PLAZA 5.0)

Identifier: 16.11.3.1.2
Parent bin: RNA processing > organelle machinery > RNA modification > tRNA modification

Genes assigned to this bin (3):
- TRIDC5BG005270
- TRIDC7BG037140
- TRIDC5AG004810
